Phenylacetate degradation in Desulfallas thermosapovorans DSM 6562

Class: Aromatic compound metabolism. Proteins placed by automatic annotation (unreviewed entries).

Member: phenylacetate--CoA ligase (EC 6.2.1.30). Genes: LX24_02512 (A0A5S4ZNU4)
  2-phenylacetate + ATP + CoA = phenylacetyl-CoA + AMP + diphosphate [RHEA:20956]
